RNA processing > messenger ribonucleoparticle (mRNP) export > TREX/THO mRNP trafficking complex > regulatory mRNA export factor (ZC11A)
Brassica rapa, MapMan bin assignment (PLAZA 5.0)

Identifier: 16.10.1.6
Parent bin: RNA processing > messenger ribonucleoparticle (mRNP) export > TREX/THO mRNP trafficking complex

Genes assigned to this bin (1):
- BraA02t08284Z
